Clusters of the STRING functional association network
Organism: Blastomyces parvus

Mixed, incl. Initiation-specific alpha-1,6-mannosyltransferase Och1-like, and Filamentous actin: GX51_05840 (Ketol-acid reductoisomerase, mitochondrial); GX51_04248 (Uncharacterized protein); GX51_01865 (NMO domain-containing protein); GX51_01521 (EH domain-containing protein); GX51_01523 (Uncharacterized protein); GX51_01522 (Acyl_transf_3 domain-containing protein); GX51_01233 (D-aminopeptidase)
Mixed, incl. SCF ubiquitin ligase complex, and Protein neddylation: GX51_07398 (Uncharacterized protein); GX51_07007 (F-box and WD-40 domain-containing protein CDC4); GX51_07597 (Ubiquitin-conjugating enzyme E2 M); GX51_07001 (Defective in cullin neddylation protein); GX51_06821 (E3 ubiquitin ligase complex SCF subunit sconC); GX51_06499 (RING-box protein 1); GX51_06203 (F-box and WD-40 domain-containing protein CDC4); GX51_06132 (F-box and WD-40 domain-containing protein 1/11); GX51_05588 (F-box and leucine-rich repeat protein 10/11); GX51_05087 (Cullin 3); GX51_04061 (NEDD8-activating enzyme E1 regulatory subunit); GX51_03996 (TIP120 domain-containing protein); GX51_00756 (Ubiquitin-activating enzyme E1 C); GX51_00162 (SCF E3 ubiquitin ligase complex F-box protein grrA); GX51_01409 (Uncharacterized protein); GX51_01054 (Cullin 1); GX51_00396 (F-box domain-containing protein)
Mixed, incl. Regulation of mRNA processing, and Legionellosis: GX51_07929 (Uncharacterized protein); GX51_07785 (Uncharacterized protein); GX51_08190 (Uncharacterized protein); GX51_07969 (Uncharacterized protein); GX51_07808 (Uncharacterized protein); GX51_07877 (AB hydrolase-1 domain-containing protein); GX51_07510 (Uncharacterized protein); GX51_07470 (Uncharacterized protein); GX51_07365 (Uncharacterized protein); GX51_07195 (Uncharacterized protein); GX51_07323 (Uncharacterized protein); GX51_07244 (CMGC/SRPK protein kinase); GX51_07158 (NmrA domain-containing protein); GX51_06723 (CMGC protein kinase); GX51_04768 (Serine/threonine protein kinase); GX51_06158 (ADP-ribose 1''-phosphate phosphatase); GX51_05617 (Uncharacterized protein); GX51_05719 (GST N-terminal domain-containing protein); GX51_05678 (Protein kinase domain-containing protein); GX51_05677 (Uncharacterized protein); GX51_05287 (CMGC/SRPK protein kinase); GX51_05200 (Uncharacterized protein); GX51_05142 (Uncharacterized protein); GX51_05199 (Protein kinase domain-containing protein); GX51_05049 (Uncharacterized protein); GX51_04787 (Uncharacterized protein); GX51_03005 (Uncharacterized protein); GX51_04577 (CMGC/SRPK protein kinase); GX51_04424 (Uncharacterized protein); GX51_04211 (CMGC/CLK protein kinase); GX51_02605 (Uncharacterized protein); GX51_03919 (GST N-terminal domain-containing protein); GX51_03346 (CMGC/SRPK protein kinase); GX51_03329 (CMGC/SRPK protein kinase); GX51_03205 (APH domain-containing protein); GX51_03246 (CMGC/SRPK protein kinase); GX51_03021 (CMGC/SRPK protein kinase); GX51_02945 (Uncharacterized protein); GX51_00311 (CMGC/SRPK protein kinase); GX51_01511 (CMGC/SRPK protein kinase); GX51_01469 (CMGC/SRPK protein kinase); GX51_00930 (Uncharacterized protein); GX51_00824 (Protein kinase domain-containing protein); GX51_00723 (Serine/threonine protein kinase); GX51_00749 (CMGC/SRPK protein kinase); GX51_00499 (Uncharacterized protein); GX51_00134 (Uncharacterized protein); GX51_00168 (Uncharacterized protein); GX51_00148 (Uncharacterized protein); GX51_00080 (Uncharacterized protein)
Regulation of mRNA processing, and Legionellosis: GX51_07929 (Uncharacterized protein); GX51_08190 (Uncharacterized protein); GX51_07808 (Uncharacterized protein); GX51_07877 (AB hydrolase-1 domain-containing protein); GX51_07510 (Uncharacterized protein); GX51_07470 (Uncharacterized protein); GX51_07195 (Uncharacterized protein); GX51_07323 (Uncharacterized protein); GX51_07244 (CMGC/SRPK protein kinase); GX51_06723 (CMGC protein kinase); GX51_04768 (Serine/threonine protein kinase); GX51_06158 (ADP-ribose 1''-phosphate phosphatase); GX51_05617 (Uncharacterized protein); GX51_05719 (GST N-terminal domain-containing protein); GX51_05678 (Protein kinase domain-containing protein); GX51_05677 (Uncharacterized protein); GX51_05287 (CMGC/SRPK protein kinase); GX51_05200 (Uncharacterized protein); GX51_05142 (Uncharacterized protein); GX51_05199 (Protein kinase domain-containing protein); GX51_05049 (Uncharacterized protein); GX51_04787 (Uncharacterized protein); GX51_03005 (Uncharacterized protein); GX51_04577 (CMGC/SRPK protein kinase); GX51_04424 (Uncharacterized protein); GX51_04211 (CMGC/CLK protein kinase); GX51_02605 (Uncharacterized protein); GX51_03919 (GST N-terminal domain-containing protein); GX51_03346 (CMGC/SRPK protein kinase); GX51_03329 (CMGC/SRPK protein kinase); GX51_03205 (APH domain-containing protein); GX51_03246 (CMGC/SRPK protein kinase); GX51_03021 (CMGC/SRPK protein kinase); GX51_02945 (Uncharacterized protein); GX51_00311 (CMGC/SRPK protein kinase); GX51_01511 (CMGC/SRPK protein kinase); GX51_01469 (CMGC/SRPK protein kinase); GX51_00930 (Uncharacterized protein); GX51_00824 (Protein kinase domain-containing protein); GX51_00723 (Serine/threonine protein kinase); GX51_00749 (CMGC/SRPK protein kinase); GX51_00499 (Uncharacterized protein); GX51_00134 (Uncharacterized protein); GX51_00168 (Uncharacterized protein); GX51_00148 (Uncharacterized protein)
Mixed, incl. Protein neddylation, and Cul3-RING ubiquitin ligase complex: GX51_07398 (Uncharacterized protein); GX51_07597 (Ubiquitin-conjugating enzyme E2 M); GX51_07001 (Defective in cullin neddylation protein); GX51_06821 (E3 ubiquitin ligase complex SCF subunit sconC); GX51_06499 (RING-box protein 1); GX51_05588 (F-box and leucine-rich repeat protein 10/11); GX51_05087 (Cullin 3); GX51_04061 (NEDD8-activating enzyme E1 regulatory subunit); GX51_03996 (TIP120 domain-containing protein); GX51_00756 (Ubiquitin-activating enzyme E1 C); GX51_01054 (Cullin 1); GX51_00396 (F-box domain-containing protein)
Regulation of mRNA processing, and Legionellosis: GX51_07808 (Uncharacterized protein); GX51_07877 (AB hydrolase-1 domain-containing protein); GX51_07510 (Uncharacterized protein); GX51_07470 (Uncharacterized protein); GX51_07195 (Uncharacterized protein); GX51_07323 (Uncharacterized protein); GX51_07244 (CMGC/SRPK protein kinase); GX51_06723 (CMGC protein kinase); GX51_04768 (Serine/threonine protein kinase); GX51_06158 (ADP-ribose 1''-phosphate phosphatase); GX51_05617 (Uncharacterized protein); GX51_05719 (GST N-terminal domain-containing protein); GX51_05678 (Protein kinase domain-containing protein); GX51_05677 (Uncharacterized protein); GX51_05287 (CMGC/SRPK protein kinase); GX51_05200 (Uncharacterized protein); GX51_05142 (Uncharacterized protein); GX51_05199 (Protein kinase domain-containing protein); GX51_05049 (Uncharacterized protein); GX51_04787 (Uncharacterized protein); GX51_03005 (Uncharacterized protein); GX51_04577 (CMGC/SRPK protein kinase); GX51_04211 (CMGC/CLK protein kinase); GX51_02605 (Uncharacterized protein); GX51_03919 (GST N-terminal domain-containing protein); GX51_03346 (CMGC/SRPK protein kinase); GX51_03329 (CMGC/SRPK protein kinase); GX51_03246 (CMGC/SRPK protein kinase); GX51_03021 (CMGC/SRPK protein kinase); GX51_02945 (Uncharacterized protein); GX51_00311 (CMGC/SRPK protein kinase); GX51_01511 (CMGC/SRPK protein kinase); GX51_01469 (CMGC/SRPK protein kinase); GX51_00930 (Uncharacterized protein); GX51_00824 (Protein kinase domain-containing protein); GX51_00749 (CMGC/SRPK protein kinase); GX51_00499 (Uncharacterized protein); GX51_00168 (Uncharacterized protein); GX51_00148 (Uncharacterized protein)
Mixed, incl. Regulation of protein import into nucleus, and Legionellosis: GX51_07808 (Uncharacterized protein); GX51_07877 (AB hydrolase-1 domain-containing protein); GX51_07510 (Uncharacterized protein); GX51_07195 (Uncharacterized protein); GX51_07244 (CMGC/SRPK protein kinase); GX51_06723 (CMGC protein kinase); GX51_04768 (Serine/threonine protein kinase); GX51_06158 (ADP-ribose 1''-phosphate phosphatase); GX51_05617 (Uncharacterized protein); GX51_05719 (GST N-terminal domain-containing protein); GX51_05678 (Protein kinase domain-containing protein); GX51_05677 (Uncharacterized protein); GX51_05287 (CMGC/SRPK protein kinase); GX51_05200 (Uncharacterized protein); GX51_05142 (Uncharacterized protein); GX51_05199 (Protein kinase domain-containing protein); GX51_05049 (Uncharacterized protein); GX51_03005 (Uncharacterized protein); GX51_04577 (CMGC/SRPK protein kinase); GX51_04211 (CMGC/CLK protein kinase); GX51_02605 (Uncharacterized protein); GX51_03329 (CMGC/SRPK protein kinase); GX51_03246 (CMGC/SRPK protein kinase); GX51_03021 (CMGC/SRPK protein kinase); GX51_02945 (Uncharacterized protein); GX51_00311 (CMGC/SRPK protein kinase); GX51_01511 (CMGC/SRPK protein kinase); GX51_01469 (CMGC/SRPK protein kinase); GX51_00930 (Uncharacterized protein); GX51_00824 (Protein kinase domain-containing protein); GX51_00749 (CMGC/SRPK protein kinase); GX51_00499 (Uncharacterized protein); GX51_00168 (Uncharacterized protein)
Regulation of mRNA processing, and Legionellosis: GX51_07808 (Uncharacterized protein); GX51_07877 (AB hydrolase-1 domain-containing protein); GX51_07195 (Uncharacterized protein); GX51_07244 (CMGC/SRPK protein kinase); GX51_06723 (CMGC protein kinase); GX51_04768 (Serine/threonine protein kinase); GX51_06158 (ADP-ribose 1''-phosphate phosphatase); GX51_05719 (GST N-terminal domain-containing protein); GX51_05678 (Protein kinase domain-containing protein); GX51_05677 (Uncharacterized protein); GX51_05287 (CMGC/SRPK protein kinase); GX51_05200 (Uncharacterized protein); GX51_05142 (Uncharacterized protein); GX51_05199 (Protein kinase domain-containing protein); GX51_03005 (Uncharacterized protein); GX51_04577 (CMGC/SRPK protein kinase); GX51_04211 (CMGC/CLK protein kinase); GX51_02605 (Uncharacterized protein); GX51_03246 (CMGC/SRPK protein kinase); GX51_03021 (CMGC/SRPK protein kinase); GX51_02945 (Uncharacterized protein); GX51_01511 (CMGC/SRPK protein kinase); GX51_01469 (CMGC/SRPK protein kinase); GX51_00824 (Protein kinase domain-containing protein); GX51_00749 (CMGC/SRPK protein kinase); GX51_00499 (Uncharacterized protein); GX51_00168 (Uncharacterized protein)
Regulation of mRNA processing, and Legionellosis: GX51_07808 (Uncharacterized protein); GX51_07877 (AB hydrolase-1 domain-containing protein); GX51_07195 (Uncharacterized protein); GX51_06723 (CMGC protein kinase); GX51_04768 (Serine/threonine protein kinase); GX51_06158 (ADP-ribose 1''-phosphate phosphatase); GX51_05719 (GST N-terminal domain-containing protein); GX51_05678 (Protein kinase domain-containing protein); GX51_05200 (Uncharacterized protein); GX51_05142 (Uncharacterized protein); GX51_05199 (Protein kinase domain-containing protein); GX51_04577 (CMGC/SRPK protein kinase); GX51_04211 (CMGC/CLK protein kinase); GX51_02605 (Uncharacterized protein); GX51_03246 (CMGC/SRPK protein kinase); GX51_03021 (CMGC/SRPK protein kinase); GX51_02945 (Uncharacterized protein); GX51_01511 (CMGC/SRPK protein kinase); GX51_00824 (Protein kinase domain-containing protein); GX51_00749 (CMGC/SRPK protein kinase); GX51_00168 (Uncharacterized protein)
Legionellosis, and Regulation of mRNA processing: GX51_07808 (Uncharacterized protein); GX51_07195 (Uncharacterized protein); GX51_06723 (CMGC protein kinase); GX51_04768 (Serine/threonine protein kinase); GX51_06158 (ADP-ribose 1''-phosphate phosphatase); GX51_05719 (GST N-terminal domain-containing protein); GX51_05200 (Uncharacterized protein); GX51_05142 (Uncharacterized protein); GX51_05199 (Protein kinase domain-containing protein); GX51_04577 (CMGC/SRPK protein kinase); GX51_04211 (CMGC/CLK protein kinase); GX51_03246 (CMGC/SRPK protein kinase); GX51_01511 (CMGC/SRPK protein kinase); GX51_00824 (Protein kinase domain-containing protein); GX51_00749 (CMGC/SRPK protein kinase); GX51_00168 (Uncharacterized protein)
Mixed, incl. Macro domain, and Legionellosis: GX51_06723 (CMGC protein kinase); GX51_04768 (Serine/threonine protein kinase); GX51_06158 (ADP-ribose 1''-phosphate phosphatase); GX51_05719 (GST N-terminal domain-containing protein); GX51_05142 (Uncharacterized protein); GX51_03246 (CMGC/SRPK protein kinase); GX51_00824 (Protein kinase domain-containing protein)
Mixed, incl. Zinc finger, RING-H2-type, and SKP1 component, POZ domain: GX51_06821 (E3 ubiquitin ligase complex SCF subunit sconC); GX51_06499 (RING-box protein 1); GX51_05588 (F-box and leucine-rich repeat protein 10/11); GX51_01054 (Cullin 1); GX51_00396 (F-box domain-containing protein)
Negative regulation of transcription by RNA polymerase III, and Regulation of protein import into nucleus: GX51_07808 (Uncharacterized protein); GX51_05200 (Uncharacterized protein); GX51_05199 (Protein kinase domain-containing protein); GX51_04211 (CMGC/CLK protein kinase); GX51_00749 (CMGC/SRPK protein kinase)
Mixed, incl. Oxysterol-binding protein, and Haemolysin-III related: GX51_07973 (Uncharacterized protein); GX51_07231 (Uncharacterized protein); GX51_07124 (Uncharacterized protein); GX51_06796 (Uncharacterized protein); GX51_06793 (Uncharacterized protein); GX51_06592 (Uncharacterized protein); GX51_06355 (Uncharacterized protein); GX51_05784 (Uncharacterized protein); GX51_04425 (PPM-type phosphatase domain-containing protein); GX51_03595 (AP_endonuc_2 domain-containing protein); GX51_02786 (Uncharacterized protein); GX51_02534 (Uncharacterized protein); GX51_02581 (Uncharacterized protein); GX51_01608 (MSP domain-containing protein); GX51_00683 (Uncharacterized protein); GX51_00198 (Uncharacterized protein)
Mixed, incl. Oxysterol-binding protein, and Xylose isomerase-like TIM barrel: GX51_07973 (Uncharacterized protein); GX51_07231 (Uncharacterized protein); GX51_07124 (Uncharacterized protein); GX51_06793 (Uncharacterized protein); GX51_06592 (Uncharacterized protein); GX51_05784 (Uncharacterized protein); GX51_04425 (PPM-type phosphatase domain-containing protein); GX51_03595 (AP_endonuc_2 domain-containing protein); GX51_02534 (Uncharacterized protein); GX51_01608 (MSP domain-containing protein); GX51_00683 (Uncharacterized protein)
Oxysterol-binding protein, and PPM-type phosphatase, divalent cation binding: GX51_07973 (Uncharacterized protein); GX51_07124 (Uncharacterized protein); GX51_06592 (Uncharacterized protein); GX51_04425 (PPM-type phosphatase domain-containing protein); GX51_01608 (MSP domain-containing protein)
Haemolysin-III related, and Protein of unknown function DUF3605: GX51_06796 (Uncharacterized protein); GX51_06355 (Uncharacterized protein); GX51_02786 (Uncharacterized protein); GX51_02581 (Uncharacterized protein); GX51_00198 (Uncharacterized protein)
Mixed, incl. UV radiation resistance protein/autophagy-related protein 14, and Fatty acid desaturase: GX51_04980 (FA_desaturase domain-containing protein); GX51_04870 (Uncharacterized protein); GX51_02872 (Uncharacterized protein); GX51_01786 (Uncharacterized protein); GX51_00348 (Uncharacterized protein)
Protein neddylation, and Cul3-RING ubiquitin ligase complex: GX51_07398 (Uncharacterized protein); GX51_07597 (Ubiquitin-conjugating enzyme E2 M); GX51_07001 (Defective in cullin neddylation protein); GX51_05087 (Cullin 3); GX51_03996 (TIP120 domain-containing protein)
Mixed, incl. Pal1 cell morphology, and Collagen degradation: GX51_07406 (Uncharacterized protein); GX51_06427 (Actin cytoskeleton-regulatory complex protein PAN1); GX51_03468 (C2H2-type domain-containing protein); GX51_01210 (Uncharacterized protein); GX51_01863 (RNase III domain-containing protein)
Beta-glucosidase activity, and (1->3)-beta-D-glucan metabolic process: GX51_08109 (Uncharacterized protein); GX51_07724 (Beta-glucosidase); GX51_07041 (Glucan 1,3-beta-glucosidase); GX51_06178 (Alpha-glucosidase); GX51_05278 (Glucan 1,3-beta-glucosidase); GX51_04948 (Alpha-glucosidase); GX51_03545 (1,3-beta-glucanosyltransferase); GX51_03549 (1,3-beta-glucan synthase component FKS1); GX51_03287 (1,3-beta-glucanosyltransferase); GX51_03206 (Uncharacterized protein); GX51_02760 (Uncharacterized protein); GX51_02663 (Uncharacterized protein); GX51_01735 (Beta-glucosidase); GX51_01319 (Beta-glucosidase); GX51_00912 (Glucan 1,3-beta-glucosidase); GX51_00720 (Glucan 1,3-beta-glucosidase); GX51_00347 (Uncharacterized protein); GX51_00397 (1,3-beta-glucanosyltransferase)
Beta-glucosidase activity: GX51_07724 (Beta-glucosidase); GX51_07041 (Glucan 1,3-beta-glucosidase); GX51_06178 (Alpha-glucosidase); GX51_05278 (Glucan 1,3-beta-glucosidase); GX51_04948 (Alpha-glucosidase); GX51_03549 (1,3-beta-glucan synthase component FKS1); GX51_03206 (Uncharacterized protein); GX51_02663 (Uncharacterized protein); GX51_01735 (Beta-glucosidase); GX51_01319 (Beta-glucosidase); GX51_00912 (Glucan 1,3-beta-glucosidase); GX51_00720 (Glucan 1,3-beta-glucosidase)
Fibronectin type III-like domain, and Galactose mutarotase-like: GX51_07724 (Beta-glucosidase); GX51_07041 (Glucan 1,3-beta-glucosidase); GX51_06178 (Alpha-glucosidase); GX51_01735 (Beta-glucosidase); GX51_01319 (Beta-glucosidase); GX51_00912 (Glucan 1,3-beta-glucosidase)
GPI-anchor, and Receptor L-domain superfamily: GX51_08109 (Uncharacterized protein); GX51_03545 (1,3-beta-glucanosyltransferase); GX51_03287 (1,3-beta-glucanosyltransferase); GX51_02760 (Uncharacterized protein); GX51_00347 (Uncharacterized protein)
Mostly uncharacterized, incl. Pentatricopeptide repeat, and Transcription factor domain, fungi: GX51_08228 (KH_dom_type_1 domain-containing protein); GX51_08055 (Zn(2)-C6 fungal-type domain-containing protein); GX51_08064 (Uncharacterized protein); GX51_08013 (Uncharacterized protein); GX51_07930 (Uncharacterized protein); GX51_06337 (Uncharacterized protein); GX51_07686 (Uncharacterized protein); GX51_07684 (Zn(2)-C6 fungal-type domain-containing protein); GX51_07508 (Uncharacterized protein); GX51_07499 (Uncharacterized protein); GX51_05967 (Uncharacterized protein); GX51_07209 (Uncharacterized protein); GX51_07107 (Uncharacterized protein); GX51_07049 (Uncharacterized protein); GX51_06939 (Uncharacterized protein); GX51_06681 (ECM11 domain-containing protein); GX51_06766 (Uncharacterized protein); GX51_06395 (Uncharacterized protein); GX51_04672 (Uncharacterized protein); GX51_05973 (Uncharacterized protein); GX51_05801 (C3H1-type domain-containing protein); GX51_05580 (Uncharacterized protein); GX51_05561 (Uncharacterized protein); GX51_05240 (Zn(2)-C6 fungal-type domain-containing protein); GX51_04928 (Uncharacterized protein); GX51_04700 (Uncharacterized protein); GX51_04418 (Uncharacterized protein); GX51_04432 (Uncharacterized protein); GX51_02562 (Uncharacterized protein); GX51_04094 (Uncharacterized protein); GX51_03700 (Uncharacterized protein); GX51_03711 (Uncharacterized protein); GX51_03596 (Telo_bind domain-containing protein); GX51_03665 (Nuclear receptor subfamily 6 group A); GX51_03623 (Uncharacterized protein); GX51_03082 (Uncharacterized protein); GX51_01180 (Uncharacterized protein); GX51_01704 (Uncharacterized protein); GX51_01656 (Uncharacterized protein); GX51_00870 (Uncharacterized protein); GX51_00931 (Uncharacterized protein); GX51_00730 (Uncharacterized protein); GX51_00750 (Uncharacterized protein); GX51_00366 (Uncharacterized protein); GX51_00224 (Uncharacterized protein); GX51_00339 (Uncharacterized protein)
Mostly uncharacterized, incl. Pentatricopeptide repeat, and Transcription factor domain, fungi: GX51_08228 (KH_dom_type_1 domain-containing protein); GX51_08055 (Zn(2)-C6 fungal-type domain-containing protein); GX51_08064 (Uncharacterized protein); GX51_07930 (Uncharacterized protein); GX51_06337 (Uncharacterized protein); GX51_07686 (Uncharacterized protein); GX51_07684 (Zn(2)-C6 fungal-type domain-containing protein); GX51_07499 (Uncharacterized protein); GX51_05967 (Uncharacterized protein); GX51_07209 (Uncharacterized protein); GX51_07049 (Uncharacterized protein); GX51_06939 (Uncharacterized protein); GX51_06681 (ECM11 domain-containing protein); GX51_06766 (Uncharacterized protein); GX51_06395 (Uncharacterized protein); GX51_04672 (Uncharacterized protein); GX51_05801 (C3H1-type domain-containing protein); GX51_05580 (Uncharacterized protein); GX51_05240 (Zn(2)-C6 fungal-type domain-containing protein); GX51_04928 (Uncharacterized protein); GX51_04700 (Uncharacterized protein); GX51_04418 (Uncharacterized protein); GX51_04432 (Uncharacterized protein); GX51_02562 (Uncharacterized protein); GX51_04094 (Uncharacterized protein); GX51_03700 (Uncharacterized protein); GX51_03596 (Telo_bind domain-containing protein); GX51_03665 (Nuclear receptor subfamily 6 group A); GX51_03623 (Uncharacterized protein); GX51_03082 (Uncharacterized protein); GX51_01180 (Uncharacterized protein); GX51_01704 (Uncharacterized protein); GX51_01656 (Uncharacterized protein); GX51_00870 (Uncharacterized protein); GX51_00931 (Uncharacterized protein); GX51_00730 (Uncharacterized protein); GX51_00750 (Uncharacterized protein); GX51_00366 (Uncharacterized protein); GX51_00224 (Uncharacterized protein); GX51_00339 (Uncharacterized protein)
Mostly uncharacterized, incl. Pentatricopeptide repeat, and dUTP metabolic process: GX51_08228 (KH_dom_type_1 domain-containing protein); GX51_08055 (Zn(2)-C6 fungal-type domain-containing protein); GX51_08064 (Uncharacterized protein); GX51_07930 (Uncharacterized protein); GX51_06337 (Uncharacterized protein); GX51_07686 (Uncharacterized protein); GX51_05967 (Uncharacterized protein); GX51_07209 (Uncharacterized protein); GX51_07049 (Uncharacterized protein); GX51_06681 (ECM11 domain-containing protein); GX51_06766 (Uncharacterized protein); GX51_06395 (Uncharacterized protein); GX51_04672 (Uncharacterized protein); GX51_05801 (C3H1-type domain-containing protein); GX51_05580 (Uncharacterized protein); GX51_05240 (Zn(2)-C6 fungal-type domain-containing protein); GX51_04928 (Uncharacterized protein); GX51_04700 (Uncharacterized protein); GX51_04418 (Uncharacterized protein); GX51_04432 (Uncharacterized protein); GX51_02562 (Uncharacterized protein); GX51_03700 (Uncharacterized protein); GX51_03596 (Telo_bind domain-containing protein); GX51_03665 (Nuclear receptor subfamily 6 group A); GX51_03623 (Uncharacterized protein); GX51_01180 (Uncharacterized protein); GX51_01704 (Uncharacterized protein); GX51_00870 (Uncharacterized protein); GX51_00931 (Uncharacterized protein); GX51_00730 (Uncharacterized protein); GX51_00750 (Uncharacterized protein); GX51_00366 (Uncharacterized protein); GX51_00224 (Uncharacterized protein); GX51_00339 (Uncharacterized protein)
Mostly uncharacterized, incl. Pentatricopeptide repeat, and dUTP metabolic process: GX51_08228 (KH_dom_type_1 domain-containing protein); GX51_08055 (Zn(2)-C6 fungal-type domain-containing protein); GX51_08064 (Uncharacterized protein); GX51_06337 (Uncharacterized protein); GX51_07686 (Uncharacterized protein); GX51_07209 (Uncharacterized protein); GX51_06681 (ECM11 domain-containing protein); GX51_06766 (Uncharacterized protein); GX51_06395 (Uncharacterized protein); GX51_04672 (Uncharacterized protein); GX51_05580 (Uncharacterized protein); GX51_05240 (Zn(2)-C6 fungal-type domain-containing protein); GX51_04928 (Uncharacterized protein); GX51_04700 (Uncharacterized protein); GX51_04418 (Uncharacterized protein); GX51_04432 (Uncharacterized protein); GX51_02562 (Uncharacterized protein); GX51_03700 (Uncharacterized protein); GX51_03596 (Telo_bind domain-containing protein); GX51_03665 (Nuclear receptor subfamily 6 group A); GX51_03623 (Uncharacterized protein); GX51_01180 (Uncharacterized protein); GX51_00870 (Uncharacterized protein); GX51_00931 (Uncharacterized protein); GX51_00730 (Uncharacterized protein); GX51_00750 (Uncharacterized protein); GX51_00366 (Uncharacterized protein); GX51_00224 (Uncharacterized protein); GX51_00339 (Uncharacterized protein)
Mostly uncharacterized, incl. dUTP metabolic process, and TORC1 complex: GX51_06337 (Uncharacterized protein); GX51_07686 (Uncharacterized protein); GX51_07209 (Uncharacterized protein); GX51_06766 (Uncharacterized protein); GX51_05240 (Zn(2)-C6 fungal-type domain-containing protein); GX51_04928 (Uncharacterized protein); GX51_04700 (Uncharacterized protein); GX51_04432 (Uncharacterized protein); GX51_03700 (Uncharacterized protein); GX51_03623 (Uncharacterized protein); GX51_00870 (Uncharacterized protein); GX51_00931 (Uncharacterized protein); GX51_00730 (Uncharacterized protein); GX51_00366 (Uncharacterized protein); GX51_00339 (Uncharacterized protein)
